Organism: Tripterygium wilfordii
Source: MapMan bin assignment (PLAZA 5.0)

Genes assigned to this bin (1):
- TWI38G1180

MapMan bin: Carbohydrate metabolism > starch metabolism > degradation > hydrolysis and phosphorolysis > starch-debranching activities > pullulanase (PU1)
Identifier: 3.2.3.3.2.2
Parent bin: Carbohydrate metabolism > starch metabolism > degradation > hydrolysis and phosphorolysis > starch-debranching activities
